A KEGG organism pathway
Organism: Campylobacter curvus (Prokaryotes > Bacteria > Campylobacterota > Campylobacter)
Projected from a reference pathway through KEGG orthologs, so not all of it need apply to this organism.

[Reactions]
* D-Glucose 1-phosphate => dTDP-glucose. dTTP + D-Glucose 1-phosphate <=> Diphosphate + dTDP-glucose (R02328, EC 2.7.7.24). Catalysed by glucose-1-phosphate thymidylyltransferase: CCV52592_0305.
* dTDP-glucose => dTDP-4-oxo-6-deoxy-D-glucose. dTDP-glucose <=> dTDP-4-oxo-6-deoxy-D-glucose + H2O (R06513, EC 4.2.1.46). Catalysed by dTDP-glucose 4,6-dehydratase: CCV52592_0304.

The pathway described above: Acarbose and validamycin biosynthesis - Campylobacter curvus
KEGG pathway ccv00525
Class: Metabolism > Biosynthesis of other secondary metabolites
